UDP-alpha-D-glucuronate biosynthesis in Symbiobacterium thermophilum IAM 14863

Class: Nucleotide-sugar biosynthesis. Proteins placed by automatic annotation (unreviewed entries).

Sub-pathway: UDP-alpha-D-glucuronate from UDP-alpha-D-glucose
Step 1 of 1: UDP-glucose 6-dehydrogenase (EC 1.1.1.22). Genes: STH785 (Q67RC3)
  UDP-alpha-D-glucose + 2 NAD(+) + H2O = UDP-alpha-D-glucuronate + 2 NADH + 3 H(+) [RHEA:23596]
